GMP biosynthesis in Hyphococcus luteus

Class: Purine metabolism. Proteins placed by automatic annotation (unreviewed entries).

Sub-pathway: GMP from XMP (L-Gln route)
Step 1 of 1: GMP synthase (glutamine-hydrolyzing) (EC 6.3.5.2). Genes: guaA (CW354_22370, A0A2S7JZX7)
  XMP + L-glutamine + ATP + H2O = GMP + L-glutamate + AMP + diphosphate + 2 H(+) [RHEA:11680]
